Organism: Peribacillus saganii. Proteins placed by automatic annotation (unreviewed entries).

Sub-pathway: NH(3) and pyruvate from L-alanine
Step 1 of 1: alanine dehydrogenase (EC 1.4.1.1). Genes: ald (D0469_01575, A0A372LT79)
  L-alanine + NAD(+) + H2O = pyruvate + NH4(+) + NADH + H(+) [RHEA:18405]

Pathway: L-alanine degradation via dehydrogenase pathway (amino-acid degradation) in Peribacillus saganii.
